One subsystem of AGORA2 Burkholderia cenocepacia MC0 3, a genome-scale metabolic model of Burkholderia cenocepacia MC0 3, version 2.01: 30 reactions and 34 genes.

- D-Arabinose 5-phosphate + H2O + Phosphoenolpyruvate <=> 3-Deoxy-D-manno-octulosonate 8-phosphate + phosphate in the cytosol. 3-deoxy-D-manno-octulosonic-acid 8-phosphate synthease, reversible (EC 2.5.1.55), encoded by BCENMC03_RS10755. MetaNetX MNXR3176.
- H2O + 3-Deoxy-D-manno-octulosonate 8-phosphate => 3-Deoxy-D-manno-2-octulosonate + phosphate in the cytosol. 3-deoxy-manno-octulosonate-8-phosphatase (EC 3.1.3.45), encoded by BCENMC03_RS14175 or WP_012329237.1. MetaNetX MNXR3175.
- CTP + 3-Deoxy-D-manno-2-octulosonate => CMP-3-deoxy-D-manno-octulosonate + Diphosphate in the cytosol. 3-deoxy-manno-octulosonate cytidylyltransferase (EC 2.7.7.38), encoded by (WP_012329093.1 or BCENMC03_RS13045) or (WP_012328300.1 or BCENMC03_RS10255 or WP_012328759.1 or BCENMC03_RS06875). MetaNetX MNXR69298.
- CMP-3-deoxy-D-manno-octulosonate + KDO-lipid IV(A) <=> CMP + H+ + KDO(2)-lipid IV(A) in the cytosol. 3-deoxy-D-manno-octulosonic acid transferase (EC 2.4.99.13), no gene assigned. MetaNetX MNXR3620.
- Dodecanoyl-ACP (n-C12:0ACP) + KDO(2)-lipid IV(A) => acyl carrier protein + KDO(2)-lipid IV(A) with laurate in the cytosol. Endotoxin Synthesis (lauroyl transferase) (EC 2.3.1.-), encoded by BCENMC03_RS15690. MetaNetX MNXR37169.
- KDO(2)-lipid IV(A) with laurate + Myristoyl-ACP (n-C14:0ACP) => acyl carrier protein + KDO(2)-lipid (A) in the cytosol. Endotoxin Synthesis (myristoyl transferase) (EC 2.3.1.-), no gene assigned. MetaNetX MNXR26675.
- ADP-L-glycero-D-manno-heptose + KDO(2)-lipid (A) => ADP + H+ + heptosyl-kdo2-lipidA in the cytosol. heptosyltransferase I (LPS core synthesis) (EC 2.4.1.-), encoded by WP_006485129.1 or WP_012328095.1 or BCENMC03_RS04820 or BCENMC03_RS04375. MetaNetX MNXR2941.
- ADP-L-glycero-D-manno-heptose + heptosyl-kdo2-lipidA => ADP + H+ + heptosyl-heptosyl-kdo2-lipidA in the cytosol. heptosyltransferase II (LPS core synthesis) (EC 2.4.1.-), encoded by BCENMC03_RS13490 or BCENMC03_RS30225 or BCENMC03_RS11840 or BCENMC03_RS30205. MetaNetX MNXR2942.
- ATP + heptosyl-heptosyl-kdo2-lipidA => ADP + H+ + phospho-heptosyl-heptosyl-kdo2-lipidA in the cytosol. LPS heptose kinase I (LPS core synthesis) (EC 2.7.1.166), no gene assigned. MetaNetX MNXR69227.
- ADP-L-glycero-D-manno-heptose + phospho-heptosyl-heptosyl-kdo2-lipidA => ADP + H+ + heptosyl-phospho-heptosyl-heptosyl-kdo2-lipidA in the cytosol. heptosyltransferase III (LPS core synthesis) (EC 2.4.1.-), no gene assigned. MetaNetX MNXR83108.
- ATP + heptosyl-phospho-heptosyl-heptosyl-kdo2-lipidA => ADP + H+ + phospho-heptosyl-phospho-heptosyl-heptosyl-kdo2-lipidA in the cytosol. LPS heptose kinase II (LPS core synthesis) (EC 2.7.1.167), no gene assigned. MetaNetX MNXR69228.
- CMP-3-deoxy-D-manno-octulosonate + phospho-heptosyl-phospho-heptosyl-heptosyl-kdo2-lipidA => CMP + H+ + kdo-phospho-heptosyl-phospho-heptosyl-heptosyl-kdo2-lipidA in the cytosol. 3-deoxy-D-manno-octulosonic acid transferase III (LPS core biosynthesis) (EC 2.4.99.12), no gene assigned. MetaNetX MNXR69478.
- dTDP-L-rhamnose + kdo-phospho-heptosyl-phospho-heptosyl-heptosyl-kdo2-lipidA => dTDP + H+ + inner core oligosaccharide lipid A (E coli) in the cytosol. rhamnosyltransferase I (LPS core biosynthesis) (EC 2.4.1.-), no gene assigned. MetaNetX MNXR94267.
- inner core oligosaccharide lipid A (E coli) + UDPglucose => glucosyl-inner core oligosaccharide lipid A + H+ + UDP in the cytosol. glucosyltransferase I (LPS core synthesis) (EC 2.4.1.-), no gene assigned. MetaNetX MNXR94192.
- glucosyl-inner core oligosaccharide lipid A + UDPglucose => galactosyl-glucosyl-inner core oligosaccharide lipid A + H+ + UDP in the cytosol. galactosyltransferase I (LPS core synthesis) (EC 2.4.1.-), no gene assigned. MetaNetX MNXR69104.
- galactosyl-glucosyl-inner core oligosaccharide lipid A + UDPglucose => glucosyl-galactosyl-glucosyl-inner core oligosaccharide lipid A + H+ + UDP in the cytosol. glucosyltransferase II (LPS core synthesis) (EC 2.4.1.-), no gene assigned. MetaNetX MNXR69158.
- glucosyl-galactosyl-glucosyl-inner core oligosaccharide lipid A + UDPglucose => glucosyl-glucosyl-galactosyl-glucosyl-inner core oligosaccharide lipid A + H+ + UDP in the cytosol. glucosyltransferase III (LPS core synthesis) (EC 2.4.1.-), no gene assigned. MetaNetX MNXR69159.
- ADP-L-glycero-D-manno-heptose + glucosyl-glucosyl-galactosyl-glucosyl-inner core oligosaccharide lipid A => ADP + core oligosaccharide lipid A + H+ in the cytosol. heptosyltransferase IV (LPS core synthesis) (EC 2.4.1.56), no gene assigned. MetaNetX MNXR83109.
- CMP-3-deoxy-D-manno-octulosonate + 2,3,23-Tetrakis(beta-hydroxymyristoyl)-D-glucosaminyl-1,6-beta-D-glucosamine 1,4-bisphosphate => CMP + H+ + KDO-lipid IV(A) in the cytosol. 3-deoxy-D-manno-octulosonic acid transferase (EC 2.4.99.12), no gene assigned. MetaNetX MNXR3619.
- Sedoheptulose 7-phosphate <=> D-Glycero-D-manno-heptose 7-phosphate in the cytosol. sedoheptulose 7-phosphate isomerase (reversible) (EC 5.3.1.-), no gene assigned. MetaNetX MNXR19002.
- ATP + D-Glycero-D-manno-heptose 7-phosphate => ADP + D-Glycero-D-manno-heptose 1,7-bisphosphate + H+ in the cytosol. D-glycero-D-manno-heptose 7-phosphate kinase (EC 2.7.1.167, 2.7.7.70), no gene assigned. MetaNetX MNXR58824.
- D-Glycero-D-manno-heptose 1,7-bisphosphate + H2O => D-Glycero-D-manno-heptose 1-phosphate + phosphate in the cytosol. D-glycero-D-manno-heptose 1,7-bisphosphate phosphatase (EC 3.1.3.82, 3.1.3.83), encoded by BCENMC03_RS30200 or otsB. MetaNetX MNXR2786.
- ATP + D-Glycero-D-manno-heptose 1-phosphate + H+ => ADP-D-glycero-D-manno-heptose + Diphosphate in the cytosol. D-glycero-D-manno-hepose 1-phosphate adenyltransferase (EC 2.7.1.167, 2.7.7.70), no gene assigned. MetaNetX MNXR74523.
- ADP-D-glycero-D-manno-heptose => ADP-L-glycero-D-manno-heptose in the cytosol. ADP-D-glycero-D-manno-heptose epimerase (EC 5.1.3.20), encoded by BCENMC03_RS05160. MetaNetX MNXR74422.
- dTDP-4-dehydro-6-deoxy-L-mannose(2-) + H+ + NADPH <=> dTDP-L-rhamnose + NADP+ in the cytosol. dTDP-4-dehydrorhamnose reductase, reversible (EC 1.1.1.133), encoded by (BCENMC03_RS31265 or BCENMC03_RS32995 or BCENMC03_RS04280) or (BCENMC03_RS31265 or BCENMC03_RS32995 or BCENMC03_RS04280). MetaNetX MNXR69950.
- H2O + UDP-3-O-(3-hydroxytetradecanoyl)-N-acetylglucosamine => Acetate + UDP-3-O-(3-hydroxytetradecanoyl)-D-glucosamine in the cytosol. UDP-3-O-acetylglucosamine deacetylase (EC 3.5.1.108), encoded by BCENMC03_RS02765 or BCENMC03_RS03815 or lpxC. MetaNetX MNXR56025.
- (R)-3-Hydroxytetradecanoyl-[acyl-carrier protein] + UDP-3-O-(3-hydroxytetradecanoyl)-D-glucosamine => acyl carrier protein + H+ + UDP-2,3-bis(3-hydroxytetradecanoyl)glucosamine in the cytosol. UDP-3-O-(3-hydroxymyristoyl)glucosamine acyltransferase (EC 2.3.1.191), encoded by BCENMC03_RS10230. MetaNetX MNXR38093.
- 2,3-Bis(3-hydroxytetradecanoyl)-beta-D-glucosaminyl 1-phosphate + UDP-2,3-bis(3-hydroxytetradecanoyl)glucosamine => H+ + Lipid A Disaccharide + UDP in the cytosol. Lipid A disaccaride synthase (EC 2.4.1.182), encoded by WP_012328755.1 or BCENMC03_RS10215. MetaNetX MNXR55674.
- ATP + Lipid A Disaccharide => ADP + H+ + 2,3,23-Tetrakis(beta-hydroxymyristoyl)-D-glucosaminyl-1,6-beta-D-glucosamine 1,4-bisphosphate in the cytosol. Tetraacyldisaccharide 4kinase (EC 2.7.1.130), encoded by WP_012329092.1 or BCENMC03_RS13035. MetaNetX MNXR5010.
- H2O + UDP-2,3-bis(3-hydroxytetradecanoyl)glucosamine => 2 H+ + 2,3-Bis(3-hydroxytetradecanoyl)-beta-D-glucosaminyl 1-phosphate + UMP in the cytosol. UDP-sugar hydrolase (EC 3.6.1.45), encoded by BCENMC03_RS10630 or WP_012328796.1. MetaNetX MNXR5314.

Subsystem: Lipopolysaccharide biosynthesis